# Cysteine and methionine metabolism - Candidatus Methylopumilus rimovensis
KEGG pathway mrk00270
Organism: Candidatus Methylopumilus rimovensis (Prokaryotes > Bacteria > Betaproteobacteria > Methylopumilus)
Derived from the reference map by orthology, which does not show that the pathway is active here.
Only part of this genome's gene assignments is listed here.
Class: Metabolism > Amino acid metabolism

Reactions
5'-Methylthioadenosine => S-Methyl-5-thio-D-ribose 1-phosphate. 5'-Methylthioadenosine + Orthophosphate <=> Adenine + S-Methyl-5-thio-D-ribose 1-phosphate (R01402, EC 2.4.2.28). Catalysed by purine-nucleoside/S-methyl-5'-thioadenosine phosphorylase / adenosine deaminase: pgeF (FIT61_02870).
4-Phospho-L-aspartate => L-Aspartate 4-semialdehyde. L-Aspartate 4-semialdehyde + Orthophosphate + NADP+ <=> 4-Phospho-L-aspartate + NADPH + H+ (R02291, EC 1.2.1.11). Catalysed by aspartate-semialdehyde dehydrogenase: asd (FIT61_03735).
L-Homocysteine => L-Methionine. 5-Methyltetrahydrofolate + L-Homocysteine <=> Tetrahydrofolate + L-Methionine (R00946, EC 2.1.1.13). Catalysed by 5-methyltetrahydrofolate--homocysteine methyltransferase: metH (FIT61_00570).
L-Serine <=> O-Acetyl-L-serine. L-Serine + Acetyl-CoA <=> O-Acetyl-L-serine + CoA (R00586, EC 2.3.1.30). Catalysed by serine O-acetyltransferase: cysE (FIT61_02255).
2-Oxobutanoate <=> (S)-2-Aminobutanoate. (S)-2-Aminobutanoate + 2-Oxoglutarate <=> 2-Oxobutanoate + L-Glutamate (R10991, EC 2.6.1.42). Catalysed by branched-chain amino acid aminotransferase: FIT61_01730.
(S)-2-Aminobutanoate => gamma-L-Glutamyl-L-2-aminobutyrate. ATP + L-Glutamate + (S)-2-Aminobutanoate <=> ADP + Orthophosphate + gamma-L-Glutamyl-L-2-aminobutyrate (R10993, EC 6.3.2.2). Catalysed by glutamate---cysteine ligase: gshA (FIT61_00645).
O-Phospho-L-serine <=> 3-Phosphonooxypyruvate. O-Phospho-L-serine + 2-Oxoglutarate <=> 3-Phosphonooxypyruvate + L-Glutamate (R04173, EC 2.6.1.52). Catalysed by phosphoserine aminotransferase: serC (FIT61_03665).
O-Acetyl-L-serine => S-Sulfo-L-cysteine. O-Acetyl-L-serine + Thiosulfate <=> S-Sulfo-L-cysteine + Acetate (R03132, EC 2.5.1.144). Catalysed by S-sulfo-L-cysteine synthase (O-acetyl-L-serine-dependent): cysM (FIT61_04685).
